A KEGG organism pathway
Organism: Methylocaldum marinum (Prokaryotes > Bacteria > other Gammaproteobacteria > Methylocaldum)
The steps and any description are KEGG's general ones. This genome's genes are matched to them by orthology.

Genes:
* sS8_0395: putative undecaprenyl-phosphate alpha-N-acetylglucosaminyl 1-phosphate transferase [K02851; EC 2.7.8.33, 2.7.8.35]
* sS8_5651: putative undecaprenyl-phosphate alpha-N-acetylglucosaminyl 1-phosphate transferase [K02851; EC 2.7.8.33, 2.7.8.35]

Name of this pathway: O-Antigen repeat unit biosynthesis - Methylocaldum marinum
KEGG pathway mmai00542
Class: Metabolism > Glycan biosynthesis and metabolism
